Disease: primary biliary cholangitis 3
Species: Mus musculus
Database: Rat Genome Database disease ontology annotations
Description: A primary biliary cholangitis that has material basis in variation at the IL12RB2 locus on chromosome 1p31.2.
Identifier: DOID:0070360
Synonyms: IL12RB2-RELATED CONDITION; PBC3; Primary Biliary Cirrhosis 3
Parent terms: is a primary biliary cholangitis
Evidence codes: ISO sequence orthology

Genes annotated directly (1):
- Il12rb2 (interleukin 12 receptor, beta 2): ISO from ClinVar PMID:25741868
